MapMan bin: Multi-process regulation > ROP-GTPase regulatory system > RopGEF guanine nucleotide exchange factor activities
Species: Solanum tuberosum
Database: MapMan bin assignment (Mercator4 v7, UniTato)
Identifier: 27.5.3
Parent bin: Multi-process regulation > ROP-GTPase regulatory system
Child terms with annotated genes: Multi-process regulation > ROP-GTPase regulatory system > RopGEF guanine nucleotide exchange factor activities > exchange factor *(PRONE) (13); Multi-process regulation > ROP-GTPase regulatory system > RopGEF guanine nucleotide exchange factor activities > exchange factor *(SPIKE) (1); 27 > 5 > 3 > 3 (1)

Multi-process regulation > ROP-GTPase regulatory system > RopGEF guanine nucleotide exchange factor activities > exchange factor *(PRONE) (13):
Soltu.DM.01G033610 Soltu.DM.01G051510 Soltu.DM.03G035350 Soltu.DM.04G037260 Soltu.DM.06G023200 Soltu.DM.07G008130 Soltu.DM.08G001980 Soltu.DM.08G019990 Soltu.DM.09G001450 Soltu.DM.10G020060 Soltu.DM.12G004170 Soltu.DM.12G010430 Soltu.DM.12G025030

Multi-process regulation > ROP-GTPase regulatory system > RopGEF guanine nucleotide exchange factor activities > exchange factor *(SPIKE) (1):
Soltu.DM.08G006470

27 > 5 > 3 > 3 (1):
- Soltu.DM.05G016700
